# Other glycan degradation - Thermoplasma acidophilum
KEGG pathway tac00511
Organism: Thermoplasma acidophilum (Prokaryotes > Archaea > Thermoplasmatota > Thermoplasma)
Genes are placed on KEGG's reference pathway by orthology. The organism may not use every step.
Class: Metabolism > Glycan biosynthesis and metabolism

[Genes]
* Ta1323: probable beta-galactosidase [K01190; EC 3.2.1.23]
